Oxidative Phosphorylation in Lewinella cohaerens DSM 23179
Subsystem of EMBL GEMs Lewinella cohaerens DSM 23179, a genome-scale metabolic model of Lewinella cohaerens DSM 23179. It holds 9 reactions and 17 genes.
The model file names no subsystems; reactions are grouped by the subsystem or pathway that their identifiers have in BiGG, VMH, KEGG or MetaCyc, so a group may be only a fragment of its pathway.

1. Glucose dehydrogenase (ubiquinone-8 as acceptor) (periplasm)
   Ubiquinone-8 [cytosol] + D-Glucose [periplasm] + H2O [periplasm] → Ubiquinol-8 [cytosol] + D-Gluconate [periplasm] + H+ [periplasm]
   Genes: WP_020538225.1 or WP_020538752.1

2. L-Lactate dehydrogenase (ubiquinone), EC 1.1.2.3
   L-Lactate + Ubiquinone-8 → Pyruvate + Ubiquinol-8  (cytosol)
   Genes: WP_020537924.1

3. L-Lactate dehydrogenase (menaquinone), EC 1.1.2.3
   L-Lactate + Menaquinone 8 → Menaquinol 8 + Pyruvate  (cytosol)
   Genes: WP_020537924.1

4. NADPH Quinone Reductase (Ubiquinone-8)
   H+ + NADPH + Ubiquinone-8 → NADP+ + Ubiquinol-8  (cytosol)
   Genes: WP_020538900.1

5. NAD transhydrogenase, EC 1.6.1.3
   NAD+ + NADPH → NADH + NADP+  (cytosol)
   Genes: (WP_020536566.1 and WP_020536568.1) or (WP_020536566.1 and WP_020536567.1 and WP_020536568.1)

6. QRr
   H+ + NADPH + Ubiquinone → NADP+ + Ubiquinol  (cytosol)
   Genes: WP_020538656.1

7. NAD(P) transhydrogenase, EC 1.6.1.1
   NADH [cytosol] + NADP+ [cytosol] + 2 H+ [extracellular space] → 2 H+ [cytosol] + NAD+ [cytosol] + NADPH [cytosol]
   Genes: WP_020536566.1 and WP_020536568.1

8. NAD(P) transhydrogenase (periplasm), EC 1.6.1.1
   NADH [cytosol] + NADP+ [cytosol] + 2 H+ [periplasm] → 2 H+ [cytosol] + NAD+ [cytosol] + NADPH [cytosol]
   Genes: WP_020536566.1 and WP_020536568.1

9. Thioredoxin reductase (NADPH), EC 1.8.1.9
   H+ + NADPH + Oxidized thioredoxin → NADP+ + Reduced thioredoxin  (cytosol)
   Genes: WP_020535156.1 or WP_020535500.1 or WP_020538405.1 or WP_020539583.1 or WP_026211264.1 or WP_044086460.1 or WP_083937541.1 or (WP_020535776.1 and WP_020539583.1) or (WP_020538405.1 and WP_020539583.1) or (WP_020539085.1 and WP_020539583.1) or (WP_020539583.1 and WP_044086460.1)

Genes: WP_020538225.1, WP_020538752.1, WP_020537924.1, WP_020538900.1, WP_020536566.1, WP_020536568.1, WP_020536567.1, WP_020538656.1, WP_020535156.1, WP_020535500.1, WP_020538405.1, WP_020539583.1, WP_026211264.1, WP_044086460.1, WP_083937541.1, WP_020535776.1, WP_020539085.1